# Vesicle trafficking > post-Golgi trafficking > vesicle tethering > GARP/EARP complexes > component VPS53/HIT1

Organism: Allium sativum
Source: MapMan bin assignment (PLAZA 5.0)

Genes assigned to this bin (3):
- Asa5G05255
- Asa5G02966
- Asa5G02965

Identifier: 22.3.4.8.3
Parent bin: Vesicle trafficking > post-Golgi trafficking > vesicle tethering > GARP/EARP complexes
